Aminoacyl-tRNA biosynthesis - Aquiluna sp. KACHI24
KEGG pathway aqk00970
Organism: Aquiluna sp. KACHI24 (Prokaryotes > Bacteria > Actinomycetota > Aquiluna)
Genes are placed on KEGG's reference pathway by orthology. The organism may not use every step.
Only part of this genome's gene assignments is listed here.
Class: Genetic Information Processing > Translation

Reactions
L-Tyrosine => L-Tyrosyl-tRNA(Tyr). ATP + L-Tyrosine + tRNA(Tyr) <=> AMP + Diphosphate + L-Tyrosyl-tRNA(Tyr) (R02918, EC 6.1.1.1). Catalysed by tyrosyl-tRNA synthetase: tyrS (AKACHI_04740).
L-Alanine => L-Alanyl-tRNA. ATP + L-Alanine + tRNA(Ala) <=> AMP + Diphosphate + L-Alanyl-tRNA (R03038, EC 6.1.1.7). Catalysed by alanyl-tRNA synthetase: alaS (AKACHI_06480).
L-Arginine => L-Arginyl-tRNA(Arg). ATP + L-Arginine + tRNA(Arg) <=> AMP + Diphosphate + L-Arginyl-tRNA(Arg) (R03646, EC 6.1.1.19). Catalysed by arginyl-tRNA synthetase: argS (AKACHI_03800).
L-Asparaginyl-tRNA(Asn) => L-Aspartyl-tRNA(Asn). L-Asparaginyl-tRNA(Asn) + L-Glutamate + Orthophosphate + ADP <=> L-Aspartyl-tRNA(Asn) + L-Glutamine + ATP + H2O (R04212, EC 6.3.5.6). Catalysed by aspartyl-tRNA(Asn)/glutamyl-tRNA(Gln) amidotransferase subunit A: gatA (AKACHI_08210); aspartyl-tRNA(Asn)/glutamyl-tRNA(Gln) amidotransferase subunit B: gatB (AKACHI_08200); aspartyl-tRNA(Asn)/glutamyl-tRNA(Gln) amidotransferase subunit C: gatC (AKACHI_08220).
L-Cysteine => L-Cysteinyl-tRNA(Cys). ATP + L-Cysteine + tRNA(Cys) <=> AMP + Diphosphate + L-Cysteinyl-tRNA(Cys) (R03650, EC 6.1.1.16). Catalysed by cysteinyl-tRNA synthetase: cysS (AKACHI_10080).
Glutaminyl-tRNA => L-Glutamyl-tRNA(Gln). Glutaminyl-tRNA + L-Glutamate + Orthophosphate + ADP <=> L-Glutamyl-tRNA(Gln) + L-Glutamine + ATP + H2O (R03905, EC 6.3.5.7). Catalysed by aspartyl-tRNA(Asn)/glutamyl-tRNA(Gln) amidotransferase subunit A: gatA; aspartyl-tRNA(Asn)/glutamyl-tRNA(Gln) amidotransferase subunit B: gatB; aspartyl-tRNA(Asn)/glutamyl-tRNA(Gln) amidotransferase subunit C: gatC.
Glycine => Glycyl-tRNA(Gly). ATP + Glycine + tRNA(Gly) <=> AMP + Diphosphate + Glycyl-tRNA(Gly) (R03654, EC 6.1.1.14). Catalysed by glycyl-tRNA synthetase: glyS (AKACHI_07310).
L-Histidine => L-Histidyl-tRNA(His). ATP + L-Histidine + tRNA(His) <=> AMP + Diphosphate + L-Histidyl-tRNA(His) (R03655, EC 6.1.1.21). Catalysed by histidyl-tRNA synthetase: hisS (AKACHI_09590).
L-Isoleucine => L-Isoleucyl-tRNA(Ile). ATP + L-Isoleucine + tRNA(Ile) <=> AMP + Diphosphate + L-Isoleucyl-tRNA(Ile) (R03656, EC 6.1.1.5). Catalysed by isoleucyl-tRNA synthetase: ileS (AKACHI_07730).
L-Leucine => L-Leucyl-tRNA. ATP + L-Leucine + tRNA(Leu) <=> AMP + Diphosphate + L-Leucyl-tRNA (R03657, EC 6.1.1.4). Catalysed by leucyl-tRNA synthetase: leuS (AKACHI_07490).
L-Lysine => L-Lysyl-tRNA. ATP + L-Lysine + tRNA(Lys) <=> AMP + Diphosphate + L-Lysyl-tRNA (R03658, EC 6.1.1.6). Catalysed by lysyl-tRNA synthetase, class II: lysS (AKACHI_12220).
L-Methionine => L-Methionyl-tRNA. ATP + L-Methionine + tRNA(Met) <=> AMP + Diphosphate + L-Methionyl-tRNA (R03659, EC 6.1.1.10). Catalysed by methionyl-tRNA synthetase: metG (AKACHI_09710).
L-Methionyl-tRNA + 10-Formyltetrahydrofolate <=> Tetrahydrofolate + N-Formylmethionyl-tRNA (R03940, EC 2.1.2.9). Catalysed by methionyl-tRNA formyltransferase: fmt (AKACHI_06260).
L-Phenylalanine => L-Phenylalanyl-tRNA(Phe). ATP + L-Phenylalanine + tRNA(Phe) <=> AMP + Diphosphate + L-Phenylalanyl-tRNA(Phe) (R03660, EC 6.1.1.20). Catalysed by phenylalanyl-tRNA synthetase alpha chain: pheS (AKACHI_04670); phenylalanyl-tRNA synthetase beta chain: pheT (AKACHI_04680).
L-Proline => L-Prolyl-tRNA(Pro). ATP + L-Proline + tRNA(Pro) <=> AMP + Diphosphate + L-Prolyl-tRNA(Pro) (R03661, EC 6.1.1.15). Catalysed by prolyl-tRNA synthetase: proS (AKACHI_04170).
L-Serine => L-Seryl-tRNA(Ser). ATP + L-Serine + tRNA(Ser) <=> AMP + Diphosphate + L-Seryl-tRNA(Ser) (R03662, EC 6.1.1.11). Catalysed by seryl-tRNA synthetase: serS (AKACHI_00540).
L-Threonine => L-Threonyl-tRNA(Thr). ATP + L-Threonine + tRNA(Thr) <=> AMP + Diphosphate + L-Threonyl-tRNA(Thr) (R03663, EC 6.1.1.3). Catalysed by threonyl-tRNA synthetase: thrS (AKACHI_06660).
L-Tryptophan => L-Tryptophanyl-tRNA(Trp). ATP + L-Tryptophan + tRNA(Trp) <=> AMP + Diphosphate + L-Tryptophanyl-tRNA(Trp) (R03664, EC 6.1.1.2). Catalysed by tryptophanyl-tRNA synthetase: trpS2 (AKACHI_02470).
L-Valine => L-Valyl-tRNA(Val). ATP + L-Valine + tRNA(Val) <=> AMP + Diphosphate + L-Valyl-tRNA(Val) (R03665, EC 6.1.1.9). Catalysed by valyl-tRNA synthetase: valS (AKACHI_07740).
L-Glutamate => L-Glutamyl-tRNA(Glu). tRNA(Glu) + L-Glutamate + ATP <=> L-Glutamyl-tRNA(Glu) + Diphosphate + AMP (R05578, EC 6.1.1.17). Catalysed by glutamyl-tRNA synthetase: gltX (AKACHI_03320).
L-Serine => L-Seryl-tRNA(Sec). ATP + L-Serine + tRNA(Sec) <=> AMP + Diphosphate + L-Seryl-tRNA(Sec) (R08218, EC 6.1.1.11). Catalysed by seryl-tRNA synthetase: serS.

Other genes on the map
AKACHI_t00170: tRNA-Cys [K14222]
